Organism: Beta vulgaris subsp. vulgaris
Source: MapMan bin assignment (MapMan store resource 534)

Genes assigned to this bin (1):
- bv6_146590_knhj

MapMan bin: Protein modification > phosphorylation > TKL protein kinase superfamily > receptor-like protein kinase (RLCK-Os)
Identifier: 18.4.1.45
Parent bin: Protein modification > phosphorylation > TKL protein kinase superfamily
